# Galactose metabolism - Pseudarthrobacter oxydans
KEGG pathway pok00052
Organism: Pseudarthrobacter oxydans (Prokaryotes > Bacteria > Actinomycetota > Pseudarthrobacter)
Derived from the reference map by orthology, which does not show that the pathway is active here.
Class: Metabolism > Carbohydrate metabolism

Galactose degradation, Leloir pathway, galactose => alpha-D-glucose-1P (module M00632, complete in this genome):
(1) D-Galactose <=> alpha-D-Galactose (R10619, EC 5.1.3.3). Catalysed by aldose 1-epimerase: SMD14_06180, SMD14_11840.
(2) alpha-D-Galactose => alpha-D-Galactose 1-phosphate. ATP + alpha-D-Galactose <=> ADP + alpha-D-Galactose 1-phosphate (R01092, EC 2.7.1.6). Catalysed by galactokinase: galK (SMD14_06170).
(3) alpha-D-Galactose 1-phosphate + UDP-glucose <=> UDP-alpha-D-galactose + D-Glucose 1-phosphate. UDP-glucose + alpha-D-Galactose 1-phosphate <=> D-Glucose 1-phosphate + UDP-alpha-D-galactose (R00955, EC 2.7.7.12). Catalysed by UDPglucose--hexose-1-phosphate uridylyltransferase: galT (SMD14_06175).
(4) UDP-alpha-D-galactose <=> UDP-glucose. UDP-glucose <=> UDP-alpha-D-galactose (R00291, EC 5.1.3.2). Catalysed by UDP-glucose 4-epimerase: galE (SMD14_13760).

Further reactions:
UDP-alpha-D-galactose <=> UDP-alpha-D-galactofuranose (R00505, EC 5.4.99.9). Catalysed by UDP-galactopyranose mutase: glf (SMD14_13210).
D-Galactonate => 2-Dehydro-3-deoxy-D-galactonate. D-Galactonate <=> 2-Dehydro-3-deoxy-D-galactonate + H2O (R03033, EC 4.2.1.6). Catalysed by galactonate dehydratase: dgoD (SMD14_01980).
D-Tagatose 6-phosphate <=> D-Tagatose 1,6-bisphosphate. D-Tagatose 6-phosphate + ATP <=> D-Tagatose 1,6-bisphosphate + ADP (R03236, EC 2.7.1.11). Catalysed by ATP-dependent phosphofructokinase / diphosphate-dependent phosphofructokinase: SMD14_05255, SMD14_11120, SMD14_14660.
D-Tagatose 1,6-bisphosphate <=> Glycerone phosphate + D-Glyceraldehyde 3-phosphate (R01069, EC 4.1.2.40). Catalysed by tagatose 1,6-diphosphate aldolase GatY/KbaY: SMD14_02110.
D-Galactose <=> D-Tagatose (R13545, EC 5.3.1.4). Catalysed by L-arabinose isomerase: araA (SMD14_03905).
Lactose => alpha-D-Glucose + D-Galactose. Lactose + H2O <=> alpha-D-Glucose + D-Galactose (R01678, EC 3.2.1.23). Catalysed by beta-galactosidase: SMD14_19195.
alpha-D-Glucose <=> alpha-D-Glucose 6-phosphate. ATP + alpha-D-Glucose <=> ADP + alpha-D-Glucose 6-phosphate (R01786, EC 2.7.1.2). Catalysed by glucokinase: SMD14_07935.
Galactan => D-Galactose. Galactan + H2O <=> D-Galactose + Galactan (R01105, EC 3.2.1.23). Catalysed by beta-galactosidase: SMD14_19195; beta-galactosidase: SMD14_16580, SMD14_16810.
alpha-D-Galactosyl-(1->3)-1D-myo-inositol <=> D-Galactose + myo-Inositol. alpha-D-Galactosyl-(1->3)-1D-myo-inositol + H2O <=> myo-Inositol + D-Galactose (R01194, EC 3.2.1.22). Catalysed by alpha-galactosidase: SMD14_16855.
Raffinose => Sucrose. Raffinose + H2O <=> D-Galactose + Sucrose (R01103, EC 3.2.1.22). Catalysed by alpha-galactosidase: SMD14_16855.
Sucrose => D-Glucose + D-Fructose. Sucrose + H2O <=> D-Fructose + D-Glucose (R00801, EC 3.2.1.20, 3.2.1.26). Catalysed by alpha-glucosidase: SMD14_01500, SMD14_01520, SMD14_02630, SMD14_14805, SMD14_19140; beta-fructofuranosidase: SMD14_01040, SMD14_09135.
Raffinose => Melibiose. Raffinose + H2O <=> Melibiose + D-Fructose (R02410, EC 3.2.1.26). Catalysed by beta-fructofuranosidase: SMD14_01040, SMD14_09135.
Melibiose => D-Galactose + D-Glucose. Melibiose + H2O <=> D-Galactose + D-Glucose (R01101, EC 3.2.1.22). Catalysed by alpha-galactosidase: SMD14_16855.
Stachyose => D-Galactose + Raffinose. Stachyose + H2O <=> Raffinose + D-Galactose (R03634, EC 3.2.1.22). Catalysed by alpha-galactosidase: SMD14_16855.
Stachyose => D-Gal alpha 1->6D-Gal alpha 1->6D-Glucose. Stachyose + H2O <=> D-Gal alpha 1->6D-Gal alpha 1->6D-Glucose + D-Fructose (R03635, EC 3.2.1.26). Catalysed by beta-fructofuranosidase: SMD14_01040, SMD14_09135.
D-Gal alpha 1->6D-Gal alpha 1->6D-Glucose => Melibiose + D-Galactose. D-Gal alpha 1->6D-Gal alpha 1->6D-Glucose + H2O <=> D-Galactose + Melibiose (R05549, EC 3.2.1.22). Catalysed by alpha-galactosidase: SMD14_16855.
D-Glucose 1-phosphate <=> UDP-glucose. UTP + D-Glucose 1-phosphate <=> Diphosphate + UDP-glucose (R00289, EC 2.7.7.9). Catalysed by UTP--glucose-1-phosphate uridylyltransferase: galU (SMD14_13955), galU (SMD14_15790).
D-Glucose 1-phosphate <=> alpha-D-Glucose 6-phosphate (R00959, EC 5.4.2.2). Catalysed by phosphoglucomutase: pgm (SMD14_01275).
3-beta-D-Galactosyl-sn-glycerol <=> Glycerol + D-Galactose. 3-beta-D-Galactosyl-sn-glycerol + H2O <=> D-Galactose + Glycerol (R01104, EC 3.2.1.22). Catalysed by alpha-galactosidase: SMD14_16855.
Epimelibiose <=> D-Mannose + D-Galactose. Epimelibiose + H2O <=> D-Mannose + D-Galactose (R01329, EC 3.2.1.22). Catalysed by alpha-galactosidase: SMD14_16855.
Melibiitol <=> D-Sorbitol + D-Galactose. Melibiitol + H2O <=> D-Sorbitol + D-Galactose (R02926, EC 3.2.1.22). Catalysed by alpha-galactosidase: SMD14_16855.

Modules complete in this genome:
Galactose degradation, Leloir pathway, galactose => alpha-D-glucose-1P (M00632)
UDP-Gal biosynthesis, Gal => UDP-Gal (M00554)
UDP-Galf biosynthesis, UDP-Glc => UDP-Galf (M01004)
